allantoin degradation to ureidoglycolate II (ammonia producing)

Organism: Chromochloris zofingiensis
Source: CzofingiensisCyc enzyme list, placed on PMN pathways by enzyme name (computationally predicted pathway/genome database)

Reactions in order:
1. (S)-(+)-allantoin [out] + H+ [out] => (S)-(+)-allantoin [in] + H+ [in] (TRANS-RXN0-444; location: inner membrane (sensu Gram-negative Bacteria))
   no enzyme is linked to this step in the database
2. (S)-(+)-allantoin + H2O => H+ + allantoate (EC 3.5.2.5; ALLANTOINASE-RXN)
   enzyme: allantoinase, encoded by Cz08g00310
3. 2 H+ + allantoate + H2O => (S)-ureidoglycine + ammonium + CO2 (EC 3.5.3.9; ALLANTOATE-DEIMINASE-RXN)
   enzyme: allantoate amidohydrolase, encoded by Cz08g13190
4. (S)-ureidoglycine + H2O => (S)-ureidoglycolate + ammonium (EC 3.5.3.26; URUR-RXN)
   enzyme: (S)-ureidoglycine aminohydrolase, encoded by Cz02g11120

Genes (3): Cz08g00310, Cz08g13190, Cz02g11120

Identifier: PWY-5698
Pathway class: Allantoin Degradation
Part of: allantoin degradation to glyoxylate II
Evidence in the reference record: experimental

Summary (from the reference record of this pathway):
Many organisms that degrade (S)-(+)-allantoin do so with the concomitant production of ammonia. There are two steps in which ammonia can form during allantoin degradation, and the first of them is the conversion of allantoate to (S)-ureidoglycolate by the enzyme allantoate amidohydrolase, which occurs via the intermediate a (-)-ureidoglycine. Other organisms can perform this conversion in a single step with production of urea (see allantoin degradation to ureidoglycolate I (urea producing)).
